FAD biosynthesis in Sutterella wadsworthensis HGA0223

Class: Cofactor biosynthesis. Proteins placed by automatic annotation (unreviewed entries).

Sub-pathway: FAD from FMN
Step 1 of 1: FAD synthase (EC 2.7.7.2); riboflavin kinase (EC 2.7.1.26). Genes: HMPREF1476_00359 (S3CKJ9)
  FMN + ATP + H(+) = FAD + diphosphate [RHEA:17237]
  riboflavin + ATP = FMN + ADP + H(+) [RHEA:14357]
